Subunit: BCL2
Organism: Homo sapiens

Predicted complexes listed under this subunit:
BCL2, BCL2L2, TNIP3, BMF [hu.MAP3]